Protein homeostasis > ubiquitin-proteasome system > ubiquitin-fold protein conjugation > ubiquitin conjugation (ubiquitylation) > polyubiquitination > Ubc13-Uev1 conjugating E2 complex > component Ubc13
Miscanthus sinensis, MapMan bin assignment (PLAZA 5.0)

Identifier: 19.2.2.1.5.1.1
Parent bin: Protein homeostasis > ubiquitin-proteasome system > ubiquitin-fold protein conjugation > ubiquitin conjugation (ubiquitylation) > polyubiquitination > Ubc13-Uev1 conjugating E2 complex

Genes assigned to this bin (4):
- Misin06G317400
- Misin16G164800
- Misin17G162300
- MisinT370300
